1-deoxy-D-xylulose 5-phosphate biosynthesis in Jejuibacter calystegiae

Class: Metabolic intermediate biosynthesis. Proteins placed by automatic annotation (unreviewed entries).

Sub-pathway: 1-deoxy-D-xylulose 5-phosphate from D-glyceraldehyde 3-phosphate and pyruvate
Step 1 of 1: 1-deoxy-D-xylulose-5-phosphate synthase (EC 2.2.1.7). Genes: dxs (FEM41_10900, A0A4P8YK12)
  D-glyceraldehyde 3-phosphate + pyruvate + H(+) = 1-deoxy-D-xylulose 5-phosphate + CO2 [RHEA:12605]
